Chorismate biosynthesis in Streptococcus gallolyticus

Class: Metabolic intermediate biosynthesis. Proteins placed by automatic annotation (unreviewed entries).

Sub-pathway: chorismate from D-erythrose 4-phosphate and phosphoenolpyruvate
Step 1 of 7: 3-deoxy-7-phosphoheptulonate synthase (EC 2.5.1.54). Genes: SAMN05660328_10237 (A0A139QVN0), SAMN05660328_10238 (A0A139QVW1)
  D-erythrose 4-phosphate + phosphoenolpyruvate + H2O = 7-phospho-2-dehydro-3-deoxy-D-arabino-heptonate + phosphate [RHEA:14717]
Step 2 of 7: 3-dehydroquinate synthase (EC 4.2.3.4). Genes: aroB (SAMN05660328_10395, A0A1H7TVN5)
  7-phospho-2-dehydro-3-deoxy-D-arabino-heptonate = 3-dehydroquinate + phosphate [RHEA:21968]
Step 3 of 7: 3-dehydroquinate dehydratase (EC 4.2.1.10). Genes: aroD (SAMN05660328_10393, A0A139R7B0)
  3-dehydroquinate = 3-dehydroshikimate + H2O [RHEA:21096]
Step 4 of 7: shikimate dehydrogenase (NADP(+)) (EC 1.1.1.25). Genes: aroE (SAMN05660328_10394, A0A1I7HGS2)
  shikimate + NADP(+) = 3-dehydroshikimate + NADPH + H(+) [RHEA:17737]
Step 5 of 7: shikimate kinase (EC 2.7.1.71). Genes: aroK (SAMN05660328_1034, A0A139MRA7)
  shikimate + ATP = 3-phosphoshikimate + ADP + H(+) [RHEA:13121]
Step 6 of 7: 3-phosphoshikimate 1-carboxyvinyltransferase (EC 2.5.1.19). Genes: aroA (SAMN05660328_1033, A0A1I7HB91)
  3-phosphoshikimate + phosphoenolpyruvate = 5-O-(1-carboxyvinyl)-3-phosphoshikimate + phosphate [RHEA:21256]
Step 7 of 7: chorismate synthase (EC 4.2.3.5). Genes: aroC (SAMN05660328_10396, A0A060RLE4)
  5-O-(1-carboxyvinyl)-3-phosphoshikimate = chorismate + phosphate [RHEA:21020]
